Organism: Sorghum bicolor
Source: SorghumBicolorCyc table of 20230103 (computationally predicted pathway/genome database)

Reaction steps:
1. a 5,10-methylenetetrahydrofolate + 3-methyl-2-oxobutanoate + H2O => 2-dehydropantoate + a tetrahydrofolate (EC 2.1.2.11)
   enzyme: 3-methyl-2-oxobutanoate hydroxymethyltransferase, encoded by Sobic.003G011700, Sobic.003G011800, Sobic.003G011600
2. 2-dehydropantoate + NADPH + H+ => (R)-pantoate + NADP+ (EC 1.1.1.169)
   no enzyme is linked to this step in the database
3. β-alanine + (R)-pantoate + ATP => H+ + (R)-pantothenate + diphosphate + AMP (EC 6.3.2.1)
   enzyme: pantothenate synthetase, encoded by Sobic.001G009900
4. (R)-pantothenate + ATP => H+ + (R)-4'-phosphopantothenate + ADP (EC 2.7.1.33)
   enzyme: pantothenate kinase, encoded by Sobic.010G078100, Sobic.002G275700

Genes (6): Sobic.003G011700, Sobic.003G011800, Sobic.003G011600, Sobic.001G009900, Sobic.010G078100, Sobic.002G275700

Pathway name: phosphopantothenate biosynthesis I

Identifier: PANTO-PWY
Synonyms: vitamin B5 biosynthesis
Pathway class: Phosphopantothenate Biosynthesis
Linked pathways: β-alanine -> β Alanine Biosynthesis; (R)-4'-phosphopantothenate -> coenzyme A biosynthesis I (prokaryotic); L-valine -> L-valine biosynthesis; (R)-4'-phosphopantothenate -> coenzyme A biosynthesis I (prokaryotic); 3-methyl-2-oxobutanoate -> L-valine biosynthesis
Evidence in the reference record: experimental

Summary (from the reference record of this pathway):
Pantothenate (vitamin B5) is the universal precursor for the synthesis of the 4'-phosphopantetheine moiety of coenzyme A and acyl carrier protein. Only plants and microorganisms can synthesize pantothenate de novo. In contrast to the bacterial biosynthesis of pantothenate (phosphopantothenate biosynthesis I), plant pathways for pantothenate formation are incomplete. Feeding studies in Pisum sativum leaf discs support the existence of a similar biosynthesis pathway of pantothenate via pantoate: when fed with [14C]valine, the radiolabel was incorporated into α-oxoisovalerate, oxopantoate and pantoate. A number of enzymes involved in pantothenate biosynthesis have recently been studied in Arabidopsis through complementation experiments using E.coli pantothenate biosynthetic mutants [PMID 14675432]. The origin of plant β-alanine is uncertain but appears to be different from that of bacteria which synthesize it from L-aspartate. Instead plants seem to produce β-alanine from a variety of other sources, like polyamines, uracil and propionate (see β-alanine biosynthesis II).
